Target: Resf1
Organism: Rattus norvegicus (translated from human by orthology)
Identifier: E9PU57

Regulation collected from pathway and interaction resources:
1. Foxp3 regulates transcription of Resf1 [HTRIdb; PMID 20554955]
2. Binding partners, no direction known: Tbc1d4 [HPRD, SPIKE; PMID 12421765, 17145710]